Organism: Prunus persica
Source: PlantRegMap
Method: promoter scan with the factor's binding motif, no further support

Genes with the motif in their promoter (1810):
Prupe.1G000500, Prupe.1G003500, Prupe.1G003900, Prupe.1G004900, Prupe.1G005500, Prupe.1G006700, Prupe.1G007200, Prupe.1G011300, Prupe.1G012800, Prupe.1G013200, Prupe.1G018000, Prupe.1G023900, Prupe.1G024400, Prupe.1G024900, Prupe.1G026700, Prupe.1G026800, Prupe.1G031800, Prupe.1G032700, Prupe.1G033800, Prupe.1G034400, Prupe.1G034900, Prupe.1G035400, Prupe.1G037000, Prupe.1G037500, Prupe.1G042200,
Prupe.1G049100, Prupe.1G049800, Prupe.1G050300, Prupe.1G052000, Prupe.1G052100, Prupe.1G052600, Prupe.1G053200, Prupe.1G053800, Prupe.1G054300, Prupe.1G056900, Prupe.1G058300, Prupe.1G058800, Prupe.1G058900, Prupe.1G060900, Prupe.1G061300, Prupe.1G061800, Prupe.1G063000, Prupe.1G065000, Prupe.1G065300, Prupe.1G066400, Prupe.1G067400, Prupe.1G067600, Prupe.1G069300, Prupe.1G069800, Prupe.1G070800,
Prupe.1G070900, Prupe.1G073500, Prupe.1G074000, Prupe.1G077000, Prupe.1G077600, Prupe.1G078300, Prupe.1G079500, Prupe.1G080400, Prupe.1G081100, Prupe.1G081900, Prupe.1G082800, Prupe.1G083200, Prupe.1G085000, Prupe.1G085700, Prupe.1G088100, Prupe.1G089000, Prupe.1G089400, Prupe.1G089500, Prupe.1G089800, Prupe.1G089900, Prupe.1G090600, Prupe.1G090700, Prupe.1G095400, Prupe.1G098900, Prupe.1G101500,
Prupe.1G103600, Prupe.1G104900, Prupe.1G107600, Prupe.1G107900, Prupe.1G108600, Prupe.1G116500, Prupe.1G117900, Prupe.1G118300, Prupe.1G121600, Prupe.1G123800, Prupe.1G124200, Prupe.1G124800, Prupe.1G126500, Prupe.1G130700, Prupe.1G133400, Prupe.1G133500, Prupe.1G135600, Prupe.1G136700, Prupe.1G136800, Prupe.1G137700, Prupe.1G139400, Prupe.1G141200, Prupe.1G145700, Prupe.1G145800, Prupe.1G147300,
Prupe.1G147700, Prupe.1G148000, Prupe.1G150900, Prupe.1G152200, Prupe.1G153400, Prupe.1G154900, Prupe.1G156700, Prupe.1G157800, Prupe.1G158900, Prupe.1G159100, Prupe.1G159300, Prupe.1G163100, Prupe.1G165100, Prupe.1G165200, Prupe.1G166900, Prupe.1G168000, Prupe.1G168700, Prupe.1G169400, Prupe.1G169900, Prupe.1G173800, Prupe.1G174700, Prupe.1G175000, Prupe.1G175400, Prupe.1G175500, Prupe.1G179600,
Prupe.1G180700, Prupe.1G182300, Prupe.1G185500, Prupe.1G186700, Prupe.1G188100, Prupe.1G188300, Prupe.1G193100, Prupe.1G199800, Prupe.1G203000, Prupe.1G203500, Prupe.1G206500, Prupe.1G206800, Prupe.1G207800, Prupe.1G210600, Prupe.1G211400, Prupe.1G213400, Prupe.1G214600, Prupe.1G216500, Prupe.1G218600, Prupe.1G219400, Prupe.1G219500, Prupe.1G221000, Prupe.1G222700, Prupe.1G223500, Prupe.1G227800,
Prupe.1G228400, Prupe.1G229600, Prupe.1G233100, Prupe.1G233900, Prupe.1G236000, Prupe.1G236200, Prupe.1G236400, Prupe.1G236900, Prupe.1G240600, Prupe.1G244100, Prupe.1G245500, Prupe.1G245800, Prupe.1G247100, Prupe.1G250600, Prupe.1G250700, Prupe.1G251100, Prupe.1G252800, Prupe.1G253100, Prupe.1G253900, Prupe.1G254300, Prupe.1G255200, Prupe.1G257200, Prupe.1G261100, Prupe.1G262300, Prupe.1G264000,
Prupe.1G264700, Prupe.1G265300, Prupe.1G267100, Prupe.1G267600, Prupe.1G270200, Prupe.1G270500, Prupe.1G271700, Prupe.1G271900, Prupe.1G273900, Prupe.1G274700, Prupe.1G276600, Prupe.1G278300, Prupe.1G278500, Prupe.1G278600, Prupe.1G280300, Prupe.1G281600, Prupe.1G281900, Prupe.1G283900, Prupe.1G284200, Prupe.1G286500, Prupe.1G287800, Prupe.1G290000, Prupe.1G290700, Prupe.1G293200, Prupe.1G293500,
Prupe.1G293900, Prupe.1G295800, Prupe.1G296700, Prupe.1G298700, Prupe.1G299000, Prupe.1G300300, Prupe.1G300400, Prupe.1G300800, Prupe.1G301000, Prupe.1G302300, Prupe.1G302900, Prupe.1G304300, Prupe.1G304500, Prupe.1G305700, Prupe.1G307600, Prupe.1G307900, Prupe.1G309400, Prupe.1G309500, Prupe.1G309900, Prupe.1G311500, Prupe.1G315400, Prupe.1G315700, Prupe.1G316400, Prupe.1G316700, Prupe.1G317100,
Prupe.1G317300, Prupe.1G317400, Prupe.1G318800, Prupe.1G320500, Prupe.1G322400, Prupe.1G322600, Prupe.1G322700, Prupe.1G324100, Prupe.1G326100, Prupe.1G326200, Prupe.1G328900, Prupe.1G329400, Prupe.1G329500, Prupe.1G330500, Prupe.1G330600, Prupe.1G330700, Prupe.1G331800, Prupe.1G333800, Prupe.1G334400, Prupe.1G334600, Prupe.1G335100, Prupe.1G336600, Prupe.1G337800, Prupe.1G338300, Prupe.1G339500,
Prupe.1G340700, Prupe.1G341300, Prupe.1G342700, Prupe.1G343900, Prupe.1G344000, Prupe.1G346700, Prupe.1G348000, Prupe.1G348700, Prupe.1G348800, Prupe.1G349900, Prupe.1G351800, Prupe.1G352600, Prupe.1G354700, Prupe.1G355400, Prupe.1G358000, Prupe.1G358600, Prupe.1G358900, Prupe.1G359200, Prupe.1G360300, Prupe.1G366300, Prupe.1G366400, Prupe.1G368400, Prupe.1G370900, Prupe.1G371100, Prupe.1G372700,
Prupe.1G374200, Prupe.1G376200, Prupe.1G376500, Prupe.1G378100, Prupe.1G379000, Prupe.1G381000, Prupe.1G381100, Prupe.1G383800, Prupe.1G387000, Prupe.1G388600, Prupe.1G389300, Prupe.1G389400, Prupe.1G391500, Prupe.1G391900, Prupe.1G393200, Prupe.1G395800, Prupe.1G399200, Prupe.1G400600, Prupe.1G401800, Prupe.1G402000, Prupe.1G406800, Prupe.1G407200, Prupe.1G408500, Prupe.1G408600, Prupe.1G409500,
Prupe.1G409600, Prupe.1G412300, Prupe.1G412400, Prupe.1G413400, Prupe.1G416400, Prupe.1G416500, Prupe.1G419700, Prupe.1G419900, Prupe.1G420200, Prupe.1G423500, Prupe.1G424900, Prupe.1G425200, Prupe.1G426000, Prupe.1G426400, Prupe.1G427200, Prupe.1G428900, Prupe.1G429000, Prupe.1G429300, Prupe.1G430000, Prupe.1G431000, Prupe.1G434700, Prupe.1G435000, Prupe.1G438900, Prupe.1G440500, Prupe.1G440700,
Prupe.1G441300, Prupe.1G442000, Prupe.1G442600, Prupe.1G442700, Prupe.1G444200, Prupe.1G446700, Prupe.1G451000, Prupe.1G452500, Prupe.1G454800, Prupe.1G458000, Prupe.1G459100, Prupe.1G459200, Prupe.1G459600, Prupe.1G460700, Prupe.1G461700, Prupe.1G463200, Prupe.1G463900, Prupe.1G465500, Prupe.1G467000, Prupe.1G474200, Prupe.1G478100, Prupe.1G478200, Prupe.1G479300, Prupe.1G479400, Prupe.1G481000,
Prupe.1G482300, Prupe.1G482400, Prupe.1G482600, Prupe.1G484800, Prupe.1G488700, Prupe.1G489600, Prupe.1G491900, Prupe.1G493100, Prupe.1G494300, Prupe.1G497000, Prupe.1G500100, Prupe.1G502300, Prupe.1G503000, Prupe.1G505400, Prupe.1G507300, Prupe.1G507600, Prupe.1G509900, Prupe.1G510800, Prupe.1G512400, Prupe.1G513300, Prupe.1G513700, Prupe.1G513900, Prupe.1G514200, Prupe.1G514600, Prupe.1G516100,
Prupe.1G518000, Prupe.1G519000, Prupe.1G521400, Prupe.1G523300, Prupe.1G523400, Prupe.1G523800, Prupe.1G524600, Prupe.1G527400, Prupe.1G529600, Prupe.1G529700, Prupe.1G531100, Prupe.1G531700, Prupe.1G534000, Prupe.1G534900, Prupe.1G535000, Prupe.1G535100, Prupe.1G536000, Prupe.1G537300, Prupe.1G540000, Prupe.1G542700, Prupe.1G545500, Prupe.1G545600, Prupe.1G546000, Prupe.1G548800, Prupe.1G552500,
Prupe.1G555800, Prupe.1G556200, Prupe.1G556400, Prupe.1G557800, Prupe.1G558800, Prupe.1G558900, Prupe.1G559000, Prupe.1G559700, Prupe.1G560500, Prupe.1G561100, Prupe.1G561600, Prupe.1G563800, Prupe.1G567100, Prupe.1G568600, Prupe.1G568800, Prupe.1G568900, Prupe.1G569100, Prupe.1G569400, Prupe.1G570900, Prupe.1G573000, Prupe.1G573400, Prupe.1G573700, Prupe.1G574500, Prupe.1G575300, Prupe.1G577200,
Prupe.1G578000, Prupe.1G578700, Prupe.1G579300, Prupe.1G579700, Prupe.1G579900, Prupe.1G580600, Prupe.1G582300, Prupe.1G586200, Prupe.1G587300, Prupe.2G002800, Prupe.2G002900, Prupe.2G003200, Prupe.2G007900, Prupe.2G008400, Prupe.2G013200, Prupe.2G018200, Prupe.2G018400, Prupe.2G020500, Prupe.2G021600, Prupe.2G023200, Prupe.2G023500, Prupe.2G024500, Prupe.2G026100, Prupe.2G027100, Prupe.2G029200,
Prupe.2G031300, Prupe.2G032000, Prupe.2G032200, Prupe.2G032400, Prupe.2G033600, Prupe.2G038600, Prupe.2G038900, Prupe.2G040000, Prupe.2G040200, Prupe.2G040300, Prupe.2G040400, Prupe.2G041000, Prupe.2G042000, Prupe.2G042600, Prupe.2G042800, Prupe.2G045800, Prupe.2G048500, Prupe.2G048900, Prupe.2G050500, Prupe.2G055100, Prupe.2G056900, Prupe.2G059500, Prupe.2G059800, Prupe.2G061000, Prupe.2G064500,
Prupe.2G065200, Prupe.2G066000, Prupe.2G067200, Prupe.2G068700, Prupe.2G073000, Prupe.2G073100, Prupe.2G073200, Prupe.2G073500, Prupe.2G075300, Prupe.2G077600, Prupe.2G080400, Prupe.2G083100, Prupe.2G083200, Prupe.2G083400, Prupe.2G083600, Prupe.2G085900, Prupe.2G088400, Prupe.2G088600, Prupe.2G094300, Prupe.2G096900, Prupe.2G097100, Prupe.2G098600, Prupe.2G099400, Prupe.2G103200, Prupe.2G103800,
Prupe.2G105600, Prupe.2G108300, Prupe.2G109100, Prupe.2G113000, Prupe.2G114500, Prupe.2G118700, Prupe.2G122000, Prupe.2G122400, Prupe.2G123200, Prupe.2G124300, Prupe.2G124600, Prupe.2G128700, Prupe.2G131400, Prupe.2G131500, Prupe.2G131600, Prupe.2G132000, Prupe.2G132900, Prupe.2G136000, Prupe.2G136400, Prupe.2G139000, Prupe.2G139100, Prupe.2G139400, Prupe.2G139500, Prupe.2G146200, Prupe.2G146500,
Prupe.2G147000, Prupe.2G147500, Prupe.2G147600, Prupe.2G149700, Prupe.2G151100, Prupe.2G152100, Prupe.2G152500, Prupe.2G154000, Prupe.2G157600, Prupe.2G158000, Prupe.2G160600, Prupe.2G173100, Prupe.2G174900, Prupe.2G176000, Prupe.2G176100, Prupe.2G180400, Prupe.2G180800, Prupe.2G183500, Prupe.2G186500, Prupe.2G190200, Prupe.2G190800, Prupe.2G194000, Prupe.2G195000, Prupe.2G195200, Prupe.2G196900,
Prupe.2G197800, Prupe.2G198000, Prupe.2G201500, Prupe.2G202100, Prupe.2G203200, Prupe.2G204100, Prupe.2G205700, Prupe.2G206100, Prupe.2G206200, Prupe.2G211100, Prupe.2G214400, Prupe.2G214700, Prupe.2G217000, Prupe.2G217100, Prupe.2G217200, Prupe.2G218400, Prupe.2G219300, Prupe.2G224600, Prupe.2G225500, Prupe.2G227700, Prupe.2G228400, Prupe.2G229100, Prupe.2G231200, Prupe.2G231400, Prupe.2G232200,
Prupe.2G233100, Prupe.2G233800, Prupe.2G233900, Prupe.2G234100, Prupe.2G234300, Prupe.2G235400, Prupe.2G236600, Prupe.2G237500, Prupe.2G237700, Prupe.2G241000, Prupe.2G247600, Prupe.2G247900, Prupe.2G248100, Prupe.2G249600, Prupe.2G250300, Prupe.2G251000, Prupe.2G253100, Prupe.2G254300, Prupe.2G255400, Prupe.2G255500, Prupe.2G256000, Prupe.2G256400, Prupe.2G256500, Prupe.2G256600, Prupe.2G257000,
Prupe.2G257100, Prupe.2G257300, Prupe.2G260500, Prupe.2G263900, Prupe.2G264200, Prupe.2G265500, Prupe.2G265600, Prupe.2G265700, Prupe.2G268300, Prupe.2G269300, Prupe.2G272300, Prupe.2G272500, Prupe.2G275400, Prupe.2G276900, Prupe.2G277000, Prupe.2G282500, Prupe.2G283300, Prupe.2G284900, Prupe.2G287300, Prupe.2G287600, Prupe.2G289500, Prupe.2G292100, Prupe.2G293000, Prupe.2G295900, Prupe.2G297000,
Prupe.2G297700, Prupe.2G298300, Prupe.2G298900, Prupe.2G299500, Prupe.2G299800, Prupe.2G300600, Prupe.2G301200, Prupe.2G301300, Prupe.2G301500, Prupe.2G301600, Prupe.2G303100, Prupe.2G303200, Prupe.2G303500, Prupe.2G305700, Prupe.2G309000, Prupe.2G311700, Prupe.2G312100, Prupe.2G312200, Prupe.2G313700, Prupe.2G315500, Prupe.2G315800, Prupe.2G318300, Prupe.2G324200, Prupe.2G324600, Prupe.2G324700,
Prupe.2G325100, Prupe.2G326400, Prupe.2G326900, Prupe.2G327900, Prupe.2G328000, Prupe.2G328400, Prupe.2G329200, Prupe.3G000900, Prupe.3G001000, Prupe.3G004400, Prupe.3G004800, Prupe.3G009400, Prupe.3G010500, Prupe.3G010600, Prupe.3G011200, Prupe.3G015500, Prupe.3G016300, Prupe.3G017000, Prupe.3G018900, Prupe.3G021200, Prupe.3G021300, Prupe.3G027200, Prupe.3G028000, Prupe.3G030100, Prupe.3G032700,
Prupe.3G032900, Prupe.3G033000, Prupe.3G034300, Prupe.3G036400, Prupe.3G040400, Prupe.3G042300, Prupe.3G045700, Prupe.3G048400, Prupe.3G051400, Prupe.3G053000, Prupe.3G053100, Prupe.3G054900, Prupe.3G055000, Prupe.3G056400, Prupe.3G059300, Prupe.3G066700, Prupe.3G068500, Prupe.3G069500, Prupe.3G071100, Prupe.3G074200, Prupe.3G077700, Prupe.3G080500, Prupe.3G080600, Prupe.3G081800, Prupe.3G083200,
Prupe.3G085700, Prupe.3G087500, Prupe.3G087600, Prupe.3G090400, Prupe.3G091900, Prupe.3G095100, Prupe.3G099100, Prupe.3G099400, Prupe.3G099500, Prupe.3G101800, Prupe.3G103700, Prupe.3G104400, Prupe.3G105600, Prupe.3G105700, Prupe.3G106600, Prupe.3G106900, Prupe.3G107800, Prupe.3G109500, Prupe.3G109600, Prupe.3G110500, Prupe.3G112000, Prupe.3G112300, Prupe.3G113600, Prupe.3G114000, Prupe.3G114400,
Prupe.3G116200, Prupe.3G117300, Prupe.3G117700, Prupe.3G118000, Prupe.3G119500, Prupe.3G123300, Prupe.3G126100, Prupe.3G126200, Prupe.3G127500, Prupe.3G128300, Prupe.3G128600, Prupe.3G134400, Prupe.3G135800, Prupe.3G137000, Prupe.3G138900, Prupe.3G139600, Prupe.3G142500, Prupe.3G142800, Prupe.3G144300, Prupe.3G144700, Prupe.3G146100, Prupe.3G146300, Prupe.3G148700, Prupe.3G149100, Prupe.3G149900,
Prupe.3G151400, Prupe.3G151800, Prupe.3G153000, Prupe.3G154300, Prupe.3G154900, Prupe.3G156200, Prupe.3G161700, Prupe.3G163100, Prupe.3G163500, Prupe.3G166800, Prupe.3G167000, Prupe.3G167100, Prupe.3G170100, Prupe.3G170300, Prupe.3G171300, Prupe.3G174700, Prupe.3G175500, Prupe.3G176100, Prupe.3G180000, Prupe.3G182300, Prupe.3G183500, Prupe.3G191100, Prupe.3G191200, Prupe.3G192200, Prupe.3G194600,
Prupe.3G195500, Prupe.3G198300, Prupe.3G199700, Prupe.3G199900, Prupe.3G201100, Prupe.3G204900, Prupe.3G207400, Prupe.3G208300, Prupe.3G209300, Prupe.3G213100, Prupe.3G213800, Prupe.3G215200, Prupe.3G217300, Prupe.3G217600, Prupe.3G217700, Prupe.3G218300, Prupe.3G218400, Prupe.3G219700, Prupe.3G222900, Prupe.3G223000, Prupe.3G225100, Prupe.3G230100, Prupe.3G230500, Prupe.3G231900, Prupe.3G237900,
Prupe.3G238300, Prupe.3G240600, Prupe.3G245500, Prupe.3G248100, Prupe.3G249100, Prupe.3G249200, Prupe.3G249900, Prupe.3G252800, Prupe.3G253100, Prupe.3G253300, Prupe.3G254200, Prupe.3G257100, Prupe.3G257800, Prupe.3G258700, Prupe.3G260100, Prupe.3G261100, Prupe.3G264400, Prupe.3G267500, Prupe.3G268500, Prupe.3G271500, Prupe.3G272200, Prupe.3G276300, Prupe.3G279300, Prupe.3G280800, Prupe.3G281600,
Prupe.3G282600, Prupe.3G283200, Prupe.3G286800, Prupe.3G287600, Prupe.3G288900, Prupe.3G289000, Prupe.3G291200, Prupe.3G292900, Prupe.3G295100, Prupe.3G295600, Prupe.3G296600, Prupe.3G300400, Prupe.3G303300, Prupe.3G304500, Prupe.3G308100, Prupe.3G308300, Prupe.3G308800, Prupe.3G310600, Prupe.3G313800, Prupe.3G314400, Prupe.3G315200, Prupe.3G315500, Prupe.4G000100, Prupe.4G002000, Prupe.4G003200,
Prupe.4G003800, Prupe.4G006300, Prupe.4G011300, Prupe.4G012800, Prupe.4G014600, Prupe.4G016900, Prupe.4G017000, Prupe.4G020900, Prupe.4G021900, Prupe.4G026000, Prupe.4G026800, Prupe.4G027400, Prupe.4G030400, Prupe.4G030500, Prupe.4G031700, Prupe.4G034500, Prupe.4G037700, Prupe.4G038800, Prupe.4G040300, Prupe.4G041300, Prupe.4G041500, Prupe.4G041700, Prupe.4G041800, Prupe.4G042000, Prupe.4G044600,
Prupe.4G047200, Prupe.4G047800, Prupe.4G048100, Prupe.4G053500, Prupe.4G056300, Prupe.4G060000, Prupe.4G060100, Prupe.4G061000, Prupe.4G062900, Prupe.4G064200, Prupe.4G068600, Prupe.4G069200, Prupe.4G071700, Prupe.4G074200, Prupe.4G076000, Prupe.4G076100, Prupe.4G076300, Prupe.4G077900, Prupe.4G078700, Prupe.4G080200, Prupe.4G080900, Prupe.4G082500, Prupe.4G083400, Prupe.4G084200, Prupe.4G084500,
Prupe.4G088400, Prupe.4G089400, Prupe.4G090900, Prupe.4G101100, Prupe.4G101300, Prupe.4G102300, Prupe.4G103300, Prupe.4G104600, Prupe.4G106000, Prupe.4G106200, Prupe.4G107300, Prupe.4G107700, Prupe.4G108000, Prupe.4G110100, Prupe.4G110900, Prupe.4G111700, Prupe.4G114300, Prupe.4G115400, Prupe.4G116600, Prupe.4G120800, Prupe.4G121100, Prupe.4G124100, Prupe.4G125200, Prupe.4G127400, Prupe.4G128100,
Prupe.4G133000, Prupe.4G136400, Prupe.4G136900, Prupe.4G137500, Prupe.4G138800, Prupe.4G144400, Prupe.4G146200, Prupe.4G146400, Prupe.4G146500, Prupe.4G146600, Prupe.4G148200, Prupe.4G149700, Prupe.4G150400, Prupe.4G150500, Prupe.4G150800, Prupe.4G151700, Prupe.4G154500, Prupe.4G155000, Prupe.4G157900, Prupe.4G158000, Prupe.4G158100, Prupe.4G164100, Prupe.4G165700, Prupe.4G166300, Prupe.4G169000,
Prupe.4G171900, Prupe.4G172000, Prupe.4G172100, Prupe.4G175500, Prupe.4G176500, Prupe.4G179800, Prupe.4G180100, Prupe.4G180200, Prupe.4G181500, Prupe.4G183200, Prupe.4G184700, Prupe.4G185300, Prupe.4G186200, Prupe.4G189500, Prupe.4G190100, Prupe.4G191200, Prupe.4G191700, Prupe.4G193500, Prupe.4G197100, Prupe.4G199600, Prupe.4G199900, Prupe.4G200000, Prupe.4G205300, Prupe.4G206100, Prupe.4G210300,
Prupe.4G210500, Prupe.4G211400, Prupe.4G212700, Prupe.4G212900, Prupe.4G215500, Prupe.4G216900, Prupe.4G217000, Prupe.4G218500, Prupe.4G221200, Prupe.4G223900, Prupe.4G224700, Prupe.4G226200, Prupe.4G226300, Prupe.4G230400, Prupe.4G233500, Prupe.4G233900, Prupe.4G236000, Prupe.4G236400, Prupe.4G238700, Prupe.4G240900, Prupe.4G242700, Prupe.4G244300, Prupe.4G246400, Prupe.4G247600, Prupe.4G248000,
Prupe.4G248900, Prupe.4G249800, Prupe.4G250600, Prupe.4G251200, Prupe.4G252500, Prupe.4G254400, Prupe.4G256300, Prupe.4G259700, Prupe.4G260700, Prupe.4G262200, Prupe.4G262600, Prupe.4G264500, Prupe.4G266300, Prupe.4G267500, Prupe.4G268000, Prupe.4G269900, Prupe.4G270100, Prupe.4G272800, Prupe.4G273500, Prupe.4G274800, Prupe.4G275000, Prupe.4G275400, Prupe.4G277100, Prupe.4G277400, Prupe.4G278600,
Prupe.4G279200, Prupe.4G279400, Prupe.4G279600, Prupe.4G280100, Prupe.4G280300, Prupe.4G283500, Prupe.4G289000, Prupe.4G289300, Prupe.5G001600, Prupe.5G003200, Prupe.5G003500, Prupe.5G005300, Prupe.5G005500, Prupe.5G006100, Prupe.5G006200, Prupe.5G007500, Prupe.5G008700, Prupe.5G011100, Prupe.5G011500, Prupe.5G011600, Prupe.5G012000, Prupe.5G012500, Prupe.5G012700, Prupe.5G014500, Prupe.5G014900,
Prupe.5G017800, Prupe.5G018200, Prupe.5G019100, Prupe.5G024000, Prupe.5G024200, Prupe.5G029500, Prupe.5G031600, Prupe.5G033400, Prupe.5G033800, Prupe.5G034900, Prupe.5G035000, Prupe.5G036000, Prupe.5G037900, Prupe.5G042300, Prupe.5G044300, Prupe.5G045200, Prupe.5G047800, Prupe.5G048600, Prupe.5G049700, Prupe.5G050500, Prupe.5G050700, Prupe.5G053000, Prupe.5G053400, Prupe.5G055000, Prupe.5G055500,
Prupe.5G055900, Prupe.5G058000, Prupe.5G059300, Prupe.5G061100, Prupe.5G063600, Prupe.5G064600, Prupe.5G067800, Prupe.5G067900, Prupe.5G069300, Prupe.5G071400, Prupe.5G072100, Prupe.5G072900, Prupe.5G079000, Prupe.5G080800, Prupe.5G084300, Prupe.5G084600, Prupe.5G087800, Prupe.5G089700, Prupe.5G090600, Prupe.5G093000, Prupe.5G097800, Prupe.5G098100, Prupe.5G101300, Prupe.5G102100, Prupe.5G102800,
Prupe.5G105200, Prupe.5G105600, Prupe.5G106100, Prupe.5G109000, Prupe.5G109100, Prupe.5G110500, Prupe.5G111800, Prupe.5G112500, Prupe.5G113900, Prupe.5G116000, Prupe.5G118100, Prupe.5G119000, Prupe.5G119100, Prupe.5G121200, Prupe.5G122600, Prupe.5G124200, Prupe.5G125700, Prupe.5G128600, Prupe.5G129400, Prupe.5G130300, Prupe.5G130900, Prupe.5G132100, Prupe.5G136200, Prupe.5G139800, Prupe.5G140400,
Prupe.5G140500, Prupe.5G141100, Prupe.5G144800, Prupe.5G147800, Prupe.5G152700, Prupe.5G158900, Prupe.5G160000, Prupe.5G162300, Prupe.5G162900, Prupe.5G163500, Prupe.5G163900, Prupe.5G164200, Prupe.5G173600, Prupe.5G175500, Prupe.5G176200, Prupe.5G176300, Prupe.5G178900, Prupe.5G179500, Prupe.5G180100, Prupe.5G186000, Prupe.5G186100, Prupe.5G186200, Prupe.5G186600, Prupe.5G188300, Prupe.5G189100,
Prupe.5G190800, Prupe.5G193100, Prupe.5G193400, Prupe.5G194300, Prupe.5G195400, Prupe.5G196600, Prupe.5G198600, Prupe.5G199500, Prupe.5G203900, Prupe.5G208300, Prupe.5G208700, Prupe.5G210400, Prupe.5G211500, Prupe.5G213100, Prupe.5G213200, Prupe.5G213400, Prupe.5G213700, Prupe.5G214100, Prupe.5G216400, Prupe.5G217400, Prupe.5G218100, Prupe.5G230400, Prupe.5G231500, Prupe.5G234000, Prupe.5G234100,
Prupe.5G237500, Prupe.5G240600, Prupe.5G241500, Prupe.5G241800, Prupe.5G242800, Prupe.5G243700, Prupe.5G246300, Prupe.6G001000, Prupe.6G001900, Prupe.6G004100, Prupe.6G005500, Prupe.6G006000, Prupe.6G009700, Prupe.6G011000, Prupe.6G012800, Prupe.6G016100, Prupe.6G019800, Prupe.6G020200, Prupe.6G021700, Prupe.6G021900, Prupe.6G022400, Prupe.6G025500, Prupe.6G026200, Prupe.6G029600, Prupe.6G031200,
Prupe.6G031300, Prupe.6G031900, Prupe.6G032600, Prupe.6G036500, Prupe.6G037400, Prupe.6G039300, Prupe.6G046100, Prupe.6G050900, Prupe.6G054000, Prupe.6G054400, Prupe.6G055600, Prupe.6G058300, Prupe.6G058500, Prupe.6G062100, Prupe.6G063900, Prupe.6G066500, Prupe.6G067200, Prupe.6G069000, Prupe.6G073800, Prupe.6G075500, Prupe.6G077000, Prupe.6G078300, Prupe.6G078400, Prupe.6G080200, Prupe.6G081000,
Prupe.6G081400, Prupe.6G082700, Prupe.6G083000, Prupe.6G084400, Prupe.6G084900, Prupe.6G091600, Prupe.6G093000, Prupe.6G093700, Prupe.6G094600, Prupe.6G096200, Prupe.6G099000, Prupe.6G106000, Prupe.6G106400, Prupe.6G106700, Prupe.6G106800, Prupe.6G113600, Prupe.6G113800, Prupe.6G115600, Prupe.6G115900, Prupe.6G117100, Prupe.6G117200, Prupe.6G119500, Prupe.6G121100, Prupe.6G122500, Prupe.6G123100,
Prupe.6G127800, Prupe.6G127900, Prupe.6G128000, Prupe.6G128100, Prupe.6G128200, Prupe.6G128300, Prupe.6G130800, Prupe.6G131000, Prupe.6G133600, Prupe.6G136300, Prupe.6G138200, Prupe.6G140700, Prupe.6G142500, Prupe.6G146700, Prupe.6G148700, Prupe.6G149300, Prupe.6G149400, Prupe.6G150600, Prupe.6G151400, Prupe.6G155000, Prupe.6G156200, Prupe.6G158400, Prupe.6G158500, Prupe.6G159000, Prupe.6G160400,
Prupe.6G163200, Prupe.6G163500, Prupe.6G163600, Prupe.6G167300, Prupe.6G168700, Prupe.6G171600, Prupe.6G172000, Prupe.6G173900, Prupe.6G174200, Prupe.6G175800, Prupe.6G176700, Prupe.6G177300, Prupe.6G177500, Prupe.6G181800, Prupe.6G182000, Prupe.6G183800, Prupe.6G185800, Prupe.6G186000, Prupe.6G187700, Prupe.6G193500, Prupe.6G193900, Prupe.6G194500, Prupe.6G195000, Prupe.6G201200, Prupe.6G201400,
Prupe.6G203700, Prupe.6G203800, Prupe.6G203900, Prupe.6G204000, Prupe.6G209500, Prupe.6G211200, Prupe.6G212300, Prupe.6G218500, Prupe.6G224200, Prupe.6G224600, Prupe.6G224700, Prupe.6G226400, Prupe.6G228200, Prupe.6G232500, Prupe.6G235100, Prupe.6G238300, Prupe.6G239500, Prupe.6G240100, Prupe.6G240200, Prupe.6G243700, Prupe.6G244800, Prupe.6G245600, Prupe.6G245800, Prupe.6G247000, Prupe.6G247100,
Prupe.6G247200, Prupe.6G247600, Prupe.6G248600, Prupe.6G249200, Prupe.6G249500, Prupe.6G250300, Prupe.6G250600, Prupe.6G252700, Prupe.6G252800, Prupe.6G252900, Prupe.6G253900, Prupe.6G254800, Prupe.6G257600, Prupe.6G260500, Prupe.6G260700, Prupe.6G262900, Prupe.6G265700, Prupe.6G265800, Prupe.6G272200, Prupe.6G273400, Prupe.6G273500, Prupe.6G273800, Prupe.6G274200, Prupe.6G275000, Prupe.6G276400,
Prupe.6G276500, Prupe.6G277500, Prupe.6G278500, Prupe.6G278700, Prupe.6G280300, Prupe.6G286700, Prupe.6G287800, Prupe.6G291200, Prupe.6G292400, Prupe.6G293500, Prupe.6G295100, Prupe.6G297200, Prupe.6G303600, Prupe.6G309500, Prupe.6G309600, Prupe.6G310200, Prupe.6G311100, Prupe.6G312900, Prupe.6G318500, Prupe.6G323600, Prupe.6G324500, Prupe.6G324600, Prupe.6G326100, Prupe.6G329700, Prupe.6G329800,
Prupe.6G329900, Prupe.6G330400, Prupe.6G331000, Prupe.6G331600, Prupe.6G333200, Prupe.6G334400, Prupe.6G334700, Prupe.6G335700, Prupe.6G337500, Prupe.6G338400, Prupe.6G338600, Prupe.6G339300, Prupe.6G339400, Prupe.6G341400, Prupe.6G344700, Prupe.6G345300, Prupe.6G346300, Prupe.6G351100, Prupe.6G352200, Prupe.6G353100, Prupe.6G353300, Prupe.6G353700, Prupe.6G354500, Prupe.6G356800, Prupe.6G357300,
Prupe.6G358300, Prupe.6G359000, Prupe.6G360600, Prupe.6G363300, Prupe.6G365600, Prupe.6G366000, Prupe.7G001100, Prupe.7G001300, Prupe.7G001800, Prupe.7G002000, Prupe.7G002100, Prupe.7G002300, Prupe.7G003100, Prupe.7G005100, Prupe.7G005300, Prupe.7G006400, Prupe.7G006900, Prupe.7G007000, Prupe.7G007500, Prupe.7G007600, Prupe.7G009300, Prupe.7G010600, Prupe.7G011600, Prupe.7G012200, Prupe.7G013500,
Prupe.7G014400, Prupe.7G017300, Prupe.7G017500, Prupe.7G018100, Prupe.7G019600, Prupe.7G021700, Prupe.7G023000, Prupe.7G023100, Prupe.7G023200, Prupe.7G024200, Prupe.7G024900, Prupe.7G026300, Prupe.7G027100, Prupe.7G027500, Prupe.7G028000, Prupe.7G030200, Prupe.7G032000, Prupe.7G033300, Prupe.7G035300, Prupe.7G035400, Prupe.7G035800, Prupe.7G036000, Prupe.7G036600, Prupe.7G037300, Prupe.7G037600,
Prupe.7G038900, Prupe.7G040600, Prupe.7G040900, Prupe.7G042000, Prupe.7G042800, Prupe.7G044100, Prupe.7G044700, Prupe.7G045200, Prupe.7G047600, Prupe.7G049500, Prupe.7G050400, Prupe.7G053800, Prupe.7G054100, Prupe.7G055800, Prupe.7G057600, Prupe.7G059600, Prupe.7G060300, Prupe.7G060400, Prupe.7G061400, Prupe.7G063700, Prupe.7G064900, Prupe.7G065600, Prupe.7G066200, Prupe.7G067300, Prupe.7G068000,
Prupe.7G068200, Prupe.7G070000, Prupe.7G072600, Prupe.7G077400, Prupe.7G081400, Prupe.7G082300, Prupe.7G085900, Prupe.7G087800, Prupe.7G088400, Prupe.7G089300, Prupe.7G090500, Prupe.7G092200, Prupe.7G094600, Prupe.7G097100, Prupe.7G100700, Prupe.7G100900, Prupe.7G104400, Prupe.7G104500, Prupe.7G105700, Prupe.7G108400, Prupe.7G110300, Prupe.7G111400, Prupe.7G115300, Prupe.7G115900, Prupe.7G116300,
Prupe.7G119200, Prupe.7G123700, Prupe.7G127700, Prupe.7G128400, Prupe.7G128600, Prupe.7G129800, Prupe.7G130700, Prupe.7G133700, Prupe.7G136500, Prupe.7G139800, Prupe.7G139900, Prupe.7G146500, Prupe.7G149100, Prupe.7G154000, Prupe.7G154800, Prupe.7G155300, Prupe.7G156200, Prupe.7G156300, Prupe.7G158700, Prupe.7G159600, Prupe.7G159900, Prupe.7G161500, Prupe.7G162400, Prupe.7G166700, Prupe.7G167600,
Prupe.7G171200, Prupe.7G171600, Prupe.7G173900, Prupe.7G174000, Prupe.7G175900, Prupe.7G179500, Prupe.7G179600, Prupe.7G179800, Prupe.7G179900, Prupe.7G180500, Prupe.7G181100, Prupe.7G181300, Prupe.7G182200, Prupe.7G182700, Prupe.7G182800, Prupe.7G183800, Prupe.7G185500, Prupe.7G187200, Prupe.7G190600, Prupe.7G193600, Prupe.7G193900, Prupe.7G198900, Prupe.7G199700, Prupe.7G200900, Prupe.7G202300,
Prupe.7G202400, Prupe.7G203000, Prupe.7G204200, Prupe.7G205700, Prupe.7G206200, Prupe.7G207900, Prupe.7G217600, Prupe.7G218900, Prupe.7G219400, Prupe.7G220800, Prupe.7G222200, Prupe.7G226800, Prupe.7G227100, Prupe.7G228100, Prupe.7G228300, Prupe.7G228500, Prupe.7G229000, Prupe.7G229500, Prupe.7G229600, Prupe.7G229700, Prupe.7G230800, Prupe.7G234300, Prupe.7G234800, Prupe.7G235400, Prupe.7G235900,
Prupe.7G236100, Prupe.7G238400, Prupe.7G240300, Prupe.7G241500, Prupe.7G241800, Prupe.7G242600, Prupe.7G243000, Prupe.7G243100, Prupe.7G246500, Prupe.7G246700, Prupe.7G247900, Prupe.7G249100, Prupe.7G250000, Prupe.7G250100, Prupe.7G250400, Prupe.7G250700, Prupe.7G251200, Prupe.7G251300, Prupe.7G251400, Prupe.7G251500, Prupe.7G253900, Prupe.7G254700, Prupe.7G255500, Prupe.7G257500, Prupe.7G257900,
Prupe.7G260800, Prupe.7G261500, Prupe.7G261600, Prupe.7G263200, Prupe.7G264600, Prupe.7G264800, Prupe.7G265800, Prupe.7G265900, Prupe.7G266400, Prupe.7G268400, Prupe.7G268500, Prupe.7G269200, Prupe.7G270600, Prupe.7G271000, Prupe.8G000800, Prupe.8G001200, Prupe.8G001900, Prupe.8G002100, Prupe.8G003500, Prupe.8G003600, Prupe.8G004000, Prupe.8G004100, Prupe.8G004300, Prupe.8G007200, Prupe.8G008000,
Prupe.8G008200, Prupe.8G008800, Prupe.8G013300, Prupe.8G015600, Prupe.8G018800, Prupe.8G020200, Prupe.8G027200, Prupe.8G028300, Prupe.8G029000, Prupe.8G029200, Prupe.8G029900, Prupe.8G030300, Prupe.8G030900, Prupe.8G031400, Prupe.8G031500, Prupe.8G033700, Prupe.8G034800, Prupe.8G034900, Prupe.8G036500, Prupe.8G037500, Prupe.8G038000, Prupe.8G040800, Prupe.8G046300, Prupe.8G046400, Prupe.8G046600,
Prupe.8G046900, Prupe.8G047700, Prupe.8G048900, Prupe.8G049600, Prupe.8G050800, Prupe.8G054700, Prupe.8G055100, Prupe.8G057200, Prupe.8G057900, Prupe.8G060300, Prupe.8G061300, Prupe.8G062200, Prupe.8G062900, Prupe.8G064100, Prupe.8G064400, Prupe.8G065000, Prupe.8G065600, Prupe.8G067000, Prupe.8G067100, Prupe.8G068000, Prupe.8G070800, Prupe.8G073200, Prupe.8G074600, Prupe.8G079400, Prupe.8G079900,
Prupe.8G082100, Prupe.8G085900, Prupe.8G087500, Prupe.8G088500, Prupe.8G090000, Prupe.8G090900, Prupe.8G091300, Prupe.8G092100, Prupe.8G092200, Prupe.8G097000, Prupe.8G102800, Prupe.8G104800, Prupe.8G105600, Prupe.8G106000, Prupe.8G107700, Prupe.8G111400, Prupe.8G111900, Prupe.8G116000, Prupe.8G117900, Prupe.8G118000, Prupe.8G121900, Prupe.8G122700, Prupe.8G123600, Prupe.8G124000, Prupe.8G125000,
Prupe.8G125100, Prupe.8G125400, Prupe.8G126800, Prupe.8G127400, Prupe.8G127900, Prupe.8G128000, Prupe.8G129800, Prupe.8G132800, Prupe.8G133300, Prupe.8G133400, Prupe.8G137100, Prupe.8G142200, Prupe.8G142400, Prupe.8G147800, Prupe.8G149800, Prupe.8G150500, Prupe.8G157200, Prupe.8G157400, Prupe.8G161800, Prupe.8G161900, Prupe.8G162400, Prupe.8G162900, Prupe.8G164500, Prupe.8G166700, Prupe.8G169000,
Prupe.8G174800, Prupe.8G177200, Prupe.8G177400, Prupe.8G177500, Prupe.8G181100, Prupe.8G181300, Prupe.8G185100, Prupe.8G185200, Prupe.8G185600, Prupe.8G186300, Prupe.8G189300, Prupe.8G189800, Prupe.8G190500, Prupe.8G190800, Prupe.8G191100, Prupe.8G191600, Prupe.8G193700, Prupe.8G196900, Prupe.8G197500, Prupe.8G197600, Prupe.8G198300, Prupe.8G199700, Prupe.8G200700, Prupe.8G200900, Prupe.8G201000,
Prupe.8G201500, Prupe.8G201900, Prupe.8G206100, Prupe.8G206600, Prupe.8G207000, Prupe.8G207400, Prupe.8G207900, Prupe.8G211100, Prupe.8G213000, Prupe.8G213700, Prupe.8G215900, Prupe.8G222000, Prupe.8G223800, Prupe.8G224300, Prupe.8G226000, Prupe.8G226200, Prupe.8G226300, Prupe.8G228400, Prupe.8G228600, Prupe.8G231200, Prupe.8G232800, Prupe.8G235000, Prupe.8G235200, Prupe.8G236700, Prupe.8G236800,
Prupe.8G239500, Prupe.8G239800, Prupe.8G239900, Prupe.8G240100, Prupe.8G240200, Prupe.8G245000, Prupe.8G247100, Prupe.8G248000, Prupe.8G248300, Prupe.8G248400, Prupe.8G248600, Prupe.8G250000, Prupe.8G250400, Prupe.8G251800, Prupe.8G252400, Prupe.8G252700, Prupe.8G256700, Prupe.8G256800, Prupe.8G259100, Prupe.8G260200, Prupe.8G263800, Prupe.8G265700, Prupe.8G267100, Prupe.8G267300, Prupe.8G267400,
Prupe.8G268000, Prupe.8G269500, Prupe.8G270800, Prupe.8G271300, Prupe.8G272000, Prupe.I000800, Prupe.I003300, Prupe.I004400, Prupe.I005000, Prupe.I006100

Regulon: Prupe.2G256900 targets
